Organism: Secale cereale
Source: MapMan bin assignment (PLAZA 5.0)

Genes assigned to this bin (5):
GWHGASIY002268, GWHGASIY002281, GWHGASIY030509, GWHGASIY039532, GWHGASIY042567

MapMan bin: Solute transport > carrier-mediated transport > MFS superfamily > molybdate anion transporter (MOT2)
Identifier: 24.2.2.15
Parent bin: Solute transport > carrier-mediated transport > MFS superfamily
